Pathway: Biosynthesis of unsaturated fatty acids - Endozoicomonas sp. SCSIO W0465
KEGG pathway enw01040
Organism: Endozoicomonas sp. SCSIO W0465 (Prokaryotes > Bacteria > other Gammaproteobacteria > Endozoicomonas)
Genes are placed on KEGG's reference pathway by orthology. The organism may not use every step.
Class: Metabolism > Lipid metabolism

Reactions:
* Palmitoyl-CoA => Hexadecanoic acid. Palmitoyl-CoA + H2O <=> CoA + Hexadecanoic acid (R01274, EC 3.1.2.2, 3.1.2.20, 3.1.2.-). Catalysed by acyl-CoA thioesterase I: MJO57_31535; acyl-CoA thioesterase II: tesB (MJO57_06675); acyl-CoA thioesterase: yciA (MJO57_17025), MJO57_29345.
